Thiamine diphosphate biosynthesis in Caldimonas brevitalea

Class: Cofactor biosynthesis. Proteins placed by automatic annotation (unreviewed entries).

Sub-pathway: thiamine diphosphate from thiamine phosphate
Step 1 of 1: thiamine-phosphate kinase (EC 2.7.4.16). Genes: thiL (AAW51_0276, A0A0G3BCC4)
  thiamine phosphate + ATP = thiamine diphosphate + ADP [RHEA:15913]

Not placed at a step:
Member: phosphomethylpyrimidine synthase (EC 4.1.99.17). Genes: thiC (AAW51_2871, A0A0G3BJK8)
  5-amino-1-(5-phospho-beta-D-ribosyl)imidazole + S-adenosyl-L-methionine = 4-amino-2-methyl-5-(phosphooxymethyl)pyrimidine + CO + 5'-deoxyadenosine + formate + L-methionine + 3 H(+) [RHEA:24840]
Member: thiazole synthase (EC 2.8.1.10). Genes: thiG (AAW51_2868, A0A0G3BJD0)
  [ThiS sulfur-carrier protein]-C-terminal-Gly-aminoethanethioate + 2-iminoacetate + 1-deoxy-D-xylulose 5-phosphate = [ThiS sulfur-carrier protein]-C-terminal Gly-Gly + 2-[(2R,5Z)-2-carboxy-4-methylthiazol-5(2H)-ylidene]ethyl phosphate + 2 H2O + H(+) [RHEA:26297]
Other members. Genes: thiD (AAW51_1072, A0A0G3BII7), thiDE (AAW51_2867, A0A0G3BNI9)
